One subsystem of Gut microbiome atlas model msp_0141, a genome-scale metabolic model of Blautia massiliensis (metagenomic species pangenome msp_0141): 4 reactions.
The model file names no subsystems; reactions are grouped by the subsystem or pathway that their identifiers have in BiGG, VMH, KEGG or MetaCyc, so a group may be only a fragment of its pathway.

1. 4-Hydroxy-4-carboxymethyl-2-oxoglutarate pyruvate-lyase, EC 4.1.3.17
   4-Carboxy-4-hydroxy-2-oxoadipate -> Pyruvate + Oxaloacetate  (cytosol)

2. 4-Hydroxy-4-methyl-2-oxoglutarate pyruvate-lyase, EC 4.1.3.17
   2 Pyruvate -> Parapyruvate  (cytosol)

3. (S)-3-Hydroxybutanoyl-CoA:NADP+ oxidoreductase, EC 1.1.1.157
   NADPH + H+ + Acetoacetyl-CoA -> NADP + (S)-3-Hydroxybutyryl-CoA  (cytosol)

4. 4-Carboxymuconolactone carboxy-lyase, EC 4.1.1.44
   H+ + 4-Carboxymuconolactone <-> CO2 + 3-oxoadipate-enol-lactone  (cytosol)

Subsystem: Benzoate degradation